Nicotinate and nicotinamide metabolism in Paenibacillus terrae (strain HPL-003)
Subsystem of Path2Models BMID000000140306, a genome-scale metabolic model of Paenibacillus terrae (strain HPL-003). It holds 16 reactions and 10 genes.
The model assigns no subsystems; reactions are grouped by the KEGG pathway of their KEGG reaction, so a group may be only a fragment of its pathway. Arrows are two-way because the pipeline did not curate directions.

1. L-aspartate:oxygen oxidoreductase, EC 1.4.3.16
   H(+) + hydrogen peroxide + Iminoaspartate <-> dioxygen + L-aspartate(1-)  (intracellular)
   Genes: HPL003_07780

2. L-aspartate:NADP+ oxidoreductase (deaminating), EC 1.4.1.21
   H(+) + H(+) + Iminoaspartate + NADPH <-> L-aspartate(1-) + NADP(+)  (intracellular)
   Genes: HPL003_07780

3. L-aspartate:NAD+ oxidoreductase (deaminating), EC 1.4.1.21
   H(+) + H(+) + NADH(2-) + Iminoaspartate <-> L-aspartate(1-) + NAD(+)  (intracellular)
   Genes: HPL003_07780

4. deamido-NAD+:ammonia ligase (AMP-forming), EC 6.3.1.5, 6.3.5.1
   H(+) + diphosphate(3-) + AMP + NAD(+) <-> NH4(+) + ATP + deamido-NAD(2-)  (intracellular)
   Genes: HPL003_11385

5. Deamino-NAD+ nucleotidohydrolase, EC 3.6.1.22, 3.6.1.9
   H2O + deamido-NAD(2-) <-> 2 H(+) + AMP + nicotinate beta-D-ribonucleotide  (intracellular)
   Genes: HPL003_10345

6. Nicotinate-nucleotide:pyrophosphate phosphoribosyltransferase (carboxylating), EC 2.4.2.19
   2 H(+) + 5-phosphoribosyl diphosphate + quinolinate(2-) <-> diphosphate(3-) + CO(2) + nicotinate beta-D-ribonucleotide  (intracellular)
   Genes: HPL003_07785

7. ATP:nicotinamide-nucleotide adenylyltransferase, EC 2.7.7.1, 2.7.7.18
   H(+) + nicotinate beta-D-ribonucleotide + ATP <-> diphosphate(3-) + deamido-NAD(2-)  (intracellular)
   Genes: HPL003_25745

8. Deamido-NAD+:L-glutamine amido-ligase (AMP-forming), EC 6.3.1.5, 6.3.5.1
   H2O + ATP + deamido-NAD(2-) + L-glutamine zwitterion <-> H(+) + diphosphate(3-) + AMP + NAD(+) + L-glutamate  (intracellular)
   Genes: HPL003_11385

9. NAD+ phosphohydrolase, EC 3.6.1.22, 3.6.1.9, 6.5.1.2
   H2O + NAD(+) <-> 2 H(+) + AMP + beta-nicotinamide D-ribonucleotide  (intracellular)
   Genes: HPL003_10345

10. ATP:nicotinamide-nucleotide adenylyltransferase, EC 2.7.7.1, 2.7.7.18
   H(+) + ATP + beta-nicotinamide D-ribonucleotide <-> diphosphate(3-) + NAD(+)  (intracellular)
   Genes: HPL003_25745

11. ATP:NAD+ 2'-phosphotransferase, EC 2.7.1.23
   H(+) + NADP(+) + ADP <-> ATP + NAD(+)  (intracellular)
   Genes: HPL003_01660

12. NADPH:NAD+ oxidoreductase, EC 1.6.1.1, 1.6.1.2
   NADPH + NAD(+) <-> NADH(2-) + NADP(+)  (intracellular)
   Genes: HPL003_01660

13. Nicotinate D-ribonucleotide:diphosphate phosphoribosyltransferase, EC 2.4.2.11
   H(+) + nicotinate + 5-phosphoribosyl diphosphate <-> diphosphate(3-) + nicotinate beta-D-ribonucleotide  (intracellular)
   Genes: HPL003_18595

14. glycerone phosphate:iminosuccinate alkyltransferase (cyclizing), EC 2.5.1.72
   Iminoaspartate + glycerone phosphate <-> 2 H2O + quinolinate(2-) + phosphate  (intracellular)
   Genes: HPL003_22835

15. Nicotinate D-ribonucleoside:orthophosphate ribosyltransferase, EC 2.4.2.1
   H(+) + nicotinate + alpha-D-ribose 1-phosphate(2-) <-> beta-D-ribosylnicotinate + phosphate  (intracellular)
   Genes: HPL003_03240 or HPL003_23755

16. N-Ribosylnicotinamide:orthophosphate ribosyltransferase, EC 2.4.2.1
   H(+) + nicotinamide + alpha-D-ribose 1-phosphate(2-) <-> beta-nicotinamide D-riboside + phosphate  (intracellular)
   Genes: HPL003_03240 or HPL003_23755

Genes: HPL003_10345, HPL003_07780, HPL003_22835, HPL003_07785, HPL003_03240, HPL003_23755, HPL003_25745, HPL003_11385, HPL003_18595, HPL003_01660